Polyketide sugar unit biosynthesis - Thauera chlorobenzoica
KEGG pathway tcl00523
Organism: Thauera chlorobenzoica (Prokaryotes > Bacteria > Betaproteobacteria > Thauera)
Derived from the reference map by orthology, which does not show that the pathway is active here.
Class: Metabolism > Metabolism of terpenoids and polyketides

## dTDP-L-Rha biosynthesis, Glc-1P => dTDP-L-Rha (module M00793, complete in this genome)
(1) D-Glucose 1-phosphate => dTDP-glucose. dTTP + D-Glucose 1-phosphate <=> Diphosphate + dTDP-glucose (R02328, EC 2.7.7.24). Catalysed by glucose-1-phosphate thymidylyltransferase: Tchl_3290.
(2) dTDP-glucose => dTDP-4-oxo-6-deoxy-D-glucose. dTDP-glucose <=> dTDP-4-oxo-6-deoxy-D-glucose + H2O (R06513, EC 4.2.1.46). Catalysed by dTDP-glucose 4,6-dehydratase: Tchl_2738.
(3) dTDP-4-oxo-6-deoxy-D-glucose <=> dTDP-4-dehydro-beta-L-rhamnose (R06514, EC 5.1.3.13). Catalysed by dTDP-4-dehydrorhamnose 3,5-epimerase: Tchl_3289.
(4) dTDP-4-dehydro-beta-L-rhamnose => dTDP-L-rhamnose. dTDP-L-rhamnose + NADP+ <=> dTDP-4-dehydro-beta-L-rhamnose + NADPH + H+ (R02777, EC 1.1.1.133). Catalysed by dTDP-4-dehydrorhamnose reductase: Tchl_2737.

## Compounds on the reference map, across all species
D-Glucose 1-phosphate; dTDP-4-dehydro-beta-L-rhamnose; dTDP-glucose; dTDP-6-deoxy-beta-L-talose; dTDP-L-rhamnose; dTDP-4-amino-4,6-dideoxy-D-glucose; dTDP-D-glucuronate; dTDP-3,4-dioxo-2,6-dideoxy-D-glucose; dTDP-D-fucose; dTDP-4-dimethylamino-4,6-dideoxy-5-C-methyl-D-allose; dTDP-4-oxo-5-C-methyl-L-rhamnose; dTDP-4-amino-4,6-dideoxy-5-C-methyl-D-allose; dTDP-4-oxo-6-deoxy-D-glucose; dTDP-3-oxo-6-deoxy-D-glucose; dTDP-3-oxo-4,6-dideoxy-D-glucose; dTDP-3-amino-3,4,6-trideoxy-D-glucose; dTDP-D-desosamine; dTDP-6-deoxy-D-allose; dTDP-3-methyl-4-oxo-2,6-dideoxy-L-allose; dTDP-L-mycarose; Maltol; dTDP-L-megosamine; dTDP-L-olivose; dTDP-L-oleandrose; dTDP-4-oxo-2,6-dideoxy-D-glucose; dTDP-3-amino-3,6-dideoxy-D-glucose; dTDP-4-oxo-6-deoxy-D-allose; dTDP-4-oxo-2,6-dideoxy-L-mannose; dTDP-4-oxo-2,6-dideoxy-D-allose; dTDP-D-mycaminose; dTDP-3-amino-2,3,6-trideoxy-4-keto-D-glucose; dTDP-5-dimethyl-L-lyxose; dTDP-3-oxo-2,6-dideoxy-D-glucose; dTDP-2,6-dideoxy-D-kanosamine; dTDP-D-angolosamine; dTDP-4-oxo-2,3,6-trideoxy-D-glucose; dTDP-4-amino-2,3,4,6-tetradeoxy-D-glucose; dTDP-D-forosamine; dTDP-3-methyl-4-oxo-2,6-dideoxy-D-glucose; dTDP-3-amino-3,6-dideoxy-alpha-D-galactopyranose; dTDP-3-dimethylamino-3,6-dideoxy-alpha-D-galactopyranose; dTDP-3-dehydro-6-deoxy-alpha-D-galactopyranose; dTDP-3-acetamido-3,6-dideoxy-alpha-D-galactopyranose; dTDP-alpha-D-fucofuranose; dTDP-3-O-methyl-4-oxo-2,6-dideoxy-L-mannose; dTDP-3-N,N-dimethylamino-2,3,6-trideoxy-4-keto-D-glucose; dTDP-3-N,N-dimethylamino-4-oxo-2,3,6-trideoxy-L-allose; dTDP-4-hydroxyamino-4,6-dideoxy-alpha-D-glucose; dTDP-4-deoxy-4-thio-alpha-D-digitoxose; dTDP-3-O-methyl-beta-L-rhamnose; dTDP-4-oxo-alpha-D-xylose; dTDP-4-oxo-2-deoxy-alpha-D-pentos-2-ene; dTDP-4-oxo-2-deoxy-beta-L-xylose; dTDP-4-amino-2,4-dideoxy-beta-L-xylose; dTDP-4-methylamino-2,4-dideoxy-beta-L-xylose; dTDP-4-ethylamino-3-O-methyl-2,4-dideoxy-L-threo-pentopyranose; dTDP-3-methyl-4-oxo-alpha-D-ribopyranose; dTDP-madurosamine

## Modules complete in this genome
  dTDP-L-Rha biosynthesis, Glc-1P => dTDP-L-Rha (M00793)

## Related pathways
  Novobiocin biosynthesis; Amino sugar and nucleotide sugar metabolism; Streptomycin biosynthesis
